Galactose/Galactitol metabolism in Aspergillus oryzae
Subsystem of panAsp_v1 (panAsp-GEM), a genome-scale metabolic model of Aspergillus oryzae. It holds 15 reactions and 24 genes.

- alpha-D-glucose 6-phosphate ⇌ alpha-D-glucose 1-phosphate in the cytoplasm. Phosphoglucomutase (EC 5.4.2.2), encoded by AO090001000101;AO090001000100 or AO090003000746 or AO090011000487.
- alpha-D-glucose 1-phosphate + UTP ⇌ diphosphate + UDP-glucose in the cytoplasm. UDP glucose pyrophosphorylase (EC 2.7.7.9), encoded by AO090038000558.
- UDP-D-galactose ⇌ UDP-glucose in the cytoplasm. UDP-glucose 4-epimerase (EC 5.1.3.2), encoded by AO090010000463 or AO090003001495;AO090003001494 or AO090005001490.
- alpha-D-galactose 1-phosphate + UDP-glucose ⇌ alpha-D-glucose 1-phosphate + UDP-D-galactose in the cytoplasm. UTP-galactose-1-phosphate uridylyltransferase (EC 2.7.7.12), encoded by AO090026000490.
- alpha-D-galactose 1-phosphate + UTP ⇌ diphosphate + UDP-D-galactose in the cytoplasm. UTP-galactose-1-phosphate uridylyltransferase (EC 2.7.7.10), encoded by AO090026000490.
- H2O + melibiose → D-galactose + alpha-D-glucose in the cytoplasm. Alpha-galactosidase (EC 3.2.1.22), encoded by AO090011000063;AO090011000064 or AO090010000684.
- D-galactose + NADPH ⇌ galactitol + NADP(+) in the cytoplasm. Aldehyde reductase (EC 1.1.1.21), encoded by AO090023000264 or AO090012000869 or AO090023000394 or AO090020000625;AO090020000623;AO090020000624;AO090026000643.
- ATP + D-galactose → ADP + alpha-D-galactose 1-phosphate in the cytoplasm. Galactokinase (EC 2.7.1.6), encoded by AO090003000570.
- D-galactose + oxygen → D-galactonate + hydrogen peroxide in the cytoplasm. Galactose oxidase (EC 1.1.3.9), encoded by AO090011000020 or AO090308000021.
- H2O + sucrose → D-fructose + alpha-D-glucose in the extracellular. Beta-fructofuranosidase (EC 3.2.1.26), encoded by AO090701000400;AO090701000399.
- H2O + raffinose → D-fructose + melibiose in the extracellular. Beta-fructofuranosidase (EC 3.2.1.26), encoded by AO090701000400;AO090701000399.
- H2O + melibiose → D-galactose + alpha-D-glucose in the extracellular. Alpha-galactosidase (EC 3.2.1.22), encoded by AO090023000151 or AO090003001305 or AO090005000217.
- ATP + tagatose ⇌ ADP + tagatose 6-phosphate in the cytoplasm. Tagatose kinase (EC 2.7.1.101), no gene assigned.
- ATP + tagatose 6-phosphate ⇌ ADP + D-tagatofuranose 1,6-bisphosphate in the cytoplasm. Phosphofructokinase (EC 2.7.1.11), encoded by AO090003001390;AO090010000444.
- D-tagatofuranose 1,6-bisphosphate ⇌ D-glyceraldehyde 3-phosphate + glycerone phosphate in the cytoplasm. Tagatose-bisphosphate aldolase (EC 4.1.2.40), encoded by AO090001000119;AO090001000121;AO090001000120;AO090701000462;AO090009000065 or AO090009000324.

Genes: AO090023000264, AO090012000869, AO090023000394, AO090020000625;AO090020000623;AO090020000624;AO090026000643, AO090003000570, AO090026000490, AO090010000463, AO090003001495;AO090003001494, AO090005001490, AO090038000558, AO090001000101;AO090001000100, AO090003000746, AO090011000487, AO090011000063;AO090011000064, AO090010000684, AO090023000151, AO090003001305, AO090005000217, AO090701000400;AO090701000399, AO090011000020, AO090308000021, AO090001000119;AO090001000121;AO090001000120;AO090701000462;AO090009000065, AO090009000324, AO090003001390;AO090010000444